Phosphatidylethanolamine biosynthesis in Zobellella denitrificans

Class: Phospholipid metabolism. Proteins placed by automatic annotation (unreviewed entries).

Sub-pathway: phosphatidylethanolamine from CDP-diacylglycerol
Step 2 of 2: phosphatidylserine decarboxylase (EC 4.1.1.65). Genes: psd (AN401_03555, A0A291HLF1)
  a 1,2-diacyl-sn-glycero-3-phospho-L-serine + H(+) = a 1,2-diacyl-sn-glycero-3-phosphoethanolamine + CO2 [RHEA:20828]
